Organism: Roseovarius spongiae. Proteins placed by automatic annotation (unreviewed entries).

Sub-pathway: L-tryptophan from chorismate
Step 1 of 5: anthranilate synthase (EC 4.1.3.27). Genes: trpE (D6850_09610, A0A3A8AWK5)
  chorismate + L-glutamine = anthranilate + pyruvate + L-glutamate + H(+) [RHEA:21732]
Step 2 of 5: anthranilate phosphoribosyltransferase (EC 2.4.2.18). Genes: trpD (D6850_09585, A0A3A8B5N1)
  N-(5-phospho-beta-D-ribosyl)anthranilate + diphosphate = 5-phospho-alpha-D-ribose 1-diphosphate + anthranilate [RHEA:11768]
Step 3 of 5: phosphoribosylanthranilate isomerase (EC 5.3.1.24). Genes: trpF (D6850_02635, A0A3A8AYF4)
  N-(5-phospho-beta-D-ribosyl)anthranilate = 1-(2-carboxyphenylamino)-1-deoxy-D-ribulose 5-phosphate [RHEA:21540]
Step 4 of 5: indole-3-glycerol-phosphate synthase (EC 4.1.1.48). Genes: trpC (D6850_09580, A0A3A8B9R9)
  1-(2-carboxyphenylamino)-1-deoxy-D-ribulose 5-phosphate + H(+) = (1S,2R)-1-C-(indol-3-yl)glycerol 3-phosphate + CO2 + H2O [RHEA:23476]
Step 5 of 5: tryptophan synthase (EC 4.2.1.20). Genes: trpA (D6850_00405, A0A3A8AYW4), trpB (D6850_02645, A0A3A8AZL5)
  (1S,2R)-1-C-(indol-3-yl)glycerol 3-phosphate + L-serine = D-glyceraldehyde 3-phosphate + L-tryptophan + H2O [RHEA:10532]

Pathway: L-tryptophan biosynthesis (amino-acid biosynthesis) in Roseovarius spongiae.
